Target: Kcnk13
Organism: Mus musculus (translated from human by orthology)
Evidence: text mining, prediction, high-throughput screens or automatic expansion of pathway diagrams; not curated as such by hand
Identifier: Q8R1P5
Protein name: Potassium channel subfamily K member 13

Text-mined or predicted regulation:
- Transcription factors without a cited paper, each regulates transcription of Kcnk13: Cebpa, Ctcf, E2f1, E2f4, Ets1, Foxa1, Gata2, Gata3, Hnf4a, Prdm14, Tfap2c [PAZAR, DoRothEA confidence D]; Egr1 [JASPAR, PAZAR, DoRothEA confidence C]; Mbd2 [ReMap, DoRothEA confidence D]